Organism: Hanseniaspora osmophila. Proteins placed by automatic annotation (unreviewed entries).

Sub-pathway: (S)-tetrahydrodipicolinate from L-aspartate
Step 2 of 4: aspartate-semialdehyde dehydrogenase (EC 1.2.1.11). Genes: AWRI3579_g315 (A0A1E5RVD6)
  L-aspartate 4-semialdehyde + phosphate + NADP(+) = 4-phospho-L-aspartate + NADPH + H(+) [RHEA:24284]

Pathway: L-lysine biosynthesis via DAP pathway (amino-acid biosynthesis) in Hanseniaspora osmophila.
